# Cytoskeleton organisation > cytoskeleton-plasma membrane-cell wall interface > integrin-like protein (AT14a)

Organism: Daucus carota
Source: MapMan bin assignment (PLAZA 5.0)

Genes assigned to this bin (3):
- DCAR_026266
- DCAR_007517
- DCAR_022099

Identifier: 20.6.1
Parent bin: Cytoskeleton organisation > cytoskeleton-plasma membrane-cell wall interface
